Gut microbiome atlas model msp_0056: Cysteine and methionine metabolism
Organism: unclassified Lachnoclostridium (metagenomic species pangenome msp_0056)
30 reactions.
The model file names no subsystems; reactions are grouped by the subsystem or pathway that their identifiers have in BiGG, VMH, KEGG or MetaCyc, so a group may be only a fragment of its pathway.

reaction | equation | compartment | EC | gene rule | PMID
rxn00423: serine O-acetyltransferase | Acetyl-CoA + L-Serine -> CoA + O-Acetyl-L-serine | cytosol | 2.3.1.30 | - | -
rxn00649: O3-Acetyl-L-serine acetate-lyase (adding hydrogen sulfide) | H2S + O-Acetyl-L-serine -> Acetate + H+ + L-Cysteine | cytosol | 2.5.1.47, 2.5.1.65, 4.2.99.8 | - | -
rxn02302: O-Acetyl-L-homoserine succinate-lyase (adding cysteine) | L-Cysteine + O-Acetyl-L-homoserine <-> Acetate + Cystathionine | cytosol | 2.5.1.49, 4.2.99.9 | - | -
rxn00566: L-Cysteine L-homocysteine-lyase (deaminating) | H2O + L-Cysteine -> NH3 + Pyruvate + H2S | cytosol | 4.1.99.1, 4.4.1.1, 4.4.1.8 | - | -
rxn01735: L-Cystine Lysteine-lyase (deaminating) | H2O + L-Cystine <-> NH3 + Pyruvate + Thiocysteine | cytosol | 4.4.1.1, 4.4.1.8 | - | -
rxn07449: 3-sulfolactate bisulfite-lyase | 3-Sulfolactate <-> Pyruvate + Sulfite | cytosol | 4.4.1.24 | - | -
rxn02229: 3-Mercaptopyruvate:cyanide sulfurtransferase | Sulfite + Mercaptopyruvate -> Pyruvate + H+ + H2S2O3 | cytosol | 2.8.1.2 | - | -
rxn06078: O-Acetyl-L-homoserine acetate-lyase (adding methanethiol) | H2S2O3 + O-Acetyl-L-homoserine + trdrd -> Acetate + Sulfite + Homocysteine + trdox | cytosol | 2.5.1.49 | - | -
rxn00452: S-Adenosyl-L-methionine:L-homocysteine S-methyltransferase | S-Adenosyl-L-methionine + Homocysteine -> S-Adenosyl-homocysteine + L-Methionine + H+ | cytosol | 2.1.1.10 | - | -
rxn00143: S-Adenosyl-L-homocysteine homocysteinylribohydrolase | H2O + S-Adenosyl-homocysteine <-> Adenine + S-Ribosylhomocysteine | cytosol | 3.2.2.9 | - | -
rxn01021: Methylthioadenosine methylthioribohydrolase | H2O + 5-Methylthioadenosine <-> Adenine + 5-Methylthio-D-ribose | cytosol | 3.2.2.16, 3.2.2.9 | - | -
rxn01022: 5'-Methylthioadenosine:orthophosphate | Phosphate + H+ + 5-Methylthioadenosine <-> Adenine + methylthioribose-1-phosphate | cytosol | 2.4.2.28 | - | -
rxn03057: 5-Methylthio-5-deoxy-D-ribose-1-phosphate ketol-isomerase | methylthioribose-1-phosphate <-> methylthioribulose-1-phosphate | cytosol | 5.3.1.23 | - | -
rxn02894: ATP:S5-methyl-5-thio-D-ribose 1-phosphotransferase | ATP + 5-Methylthio-D-ribose -> ADP + methylthioribose-1-phosphate | cytosol | 2.7.1.100 | - | -
rxn00126: ATP:L-methione S-adenosyltransferase | H2O + ATP + L-Methionine <-> Phosphate + PPi + S-Adenosyl-L-methionine | cytosol | 2.5.1.6 | - | -
rxn06799: S-Adenosyl-L-methionine:DNA (cytosine-5-)-methyltransferase | S-Adenosyl-L-methionine + DNA cytosine -> S-Adenosyl-homocysteine + H+ + DNA 5-methylcytosine | cytosol | 2.1.1.37 | - | -
rxn00456: L-Methionine methanethiol-lyase (deaminating) | H2O + L-Methionine <-> NH3 + 2-Oxobutyrate + MTTL | cytosol | 4.4.1.11 | - | -
rxn00693: 5-Methyltetrahydrofolate:L-homocysteine S-methyltransferase | 5-Methyltetrahydrofolate + Homocysteine -> L-Methionine + Tetrahydrofolate | cytosol | 2.1.1.13, 2.1.1.14 | - | -
rxn00952: O-Acetyl-L-homoserine acetate-lyase (adding methanethiol) | H2S + O-Acetyl-L-homoserine -> Acetate + H+ + Homocysteine | cytosol | 2.5.1.49, 4.2.99.8, 4.2.99.10 | - | -
rxn05957: O-Succinyl-L-homoserine succinate-lyase (adding cysteine) | H2S + O-Succinyl-L-homoserine -> Succinate + H+ + Homocysteine | cytosol | 2.5.1.48, 4.2.99.9, 2.5.1.- | - | -
rxn00645: L-Cysteine:oxygen oxidoreductase | O2 + L-Cysteine -> H+ + 3-Sulfinoalanine | cytosol | 1.13.11.20 | - | -
rxn00647: L-Cysteine:2-oxoglutarate aminotransferase | 2-Oxoglutarate + L-Cysteine <-> L-Glutamate + Mercaptopyruvate | cytosol | 2.6.1.3, 2.6.1.1 | - | -
rxn01757: L-Cysteate:2-oxoglutarate aminotransferase | 2-Oxoglutarate + L-Cysteate <-> L-Glutamate + 3-Sulfopyruvate | cytosol | 2.6.1.1 | - | -
rxn01906: 3-Sulfino-L-alanine:2-oxoglutarate aminotransferase | L-Glutamate + 3-Sulfinopyruvate -> 2-Oxoglutarate + 3-Sulfinoalanine | cytosol | 2.6.1.1 | - | -
rxn02228: 3-Mercaptolactate:NAD+ oxidoreductase | NADH + H+ + Mercaptopyruvate -> NAD + 3-Mercaptolactate | cytosol | 1.1.1.27 | - | -
rxn00426: L-Serine hydro-lyase (deaminating) | L-Serine <-> H2O + Dehydroalanine | cytosol | 4.3.1.17 | - | -
rxn01303: Acetyl-CoA:L-homoserine O-acetyltransferase | Acetyl-CoA + L-Homoserine -> CoA + O-Acetyl-L-homoserine | cytosol | 2.3.1.31 | - | -
rxn01304: Succinyl-CoA:L-homoserine O-succinyltransferase | Succinyl-CoA + L-Homoserine -> CoA + O-Succinyl-L-homoserine | cytosol | 2.3.1.46 | - | -
rxn00740: O-Succinyl-L-homoserine succinate-lyase (adding cysteine) | H2O + O-Succinyl-L-homoserine -> NH3 + Succinate + H+ + 2-Oxobutyrate | cytosol | 2.5.1.48, 4.2.99.9 | - | -
rxn07450: L-cysteate bisulfite-lyase (deaminating) | H2O + L-Cysteate -> NH3 + Pyruvate + Sulfite | cytosol | 4.4.1.25 | - | -